A KEGG organism pathway
Organism: Bombus fervidus (golden northern bumble bee)
Derived from the reference map by orthology, which does not show that the pathway is active here.
Only part of this genome's gene assignments is listed here.

## Reactions
Propanoyl-CoA <=> Propenoyl-CoA. Propanoyl-CoA + Oxygen <=> Propenoyl-CoA + Hydrogen peroxide (R12356, EC 1.3.3.6). Catalysed by acyl-CoA oxidase: LOC139987571 (139987571).
Propanoyl-CoA <=> Propionyladenylate. Propionyladenylate + CoA <=> AMP + Propanoyl-CoA (R00926, EC 6.2.1.1, 6.2.1.17). Catalysed by acetyl-CoA synthetase: Accoas (139996369); propionyl-CoA synthetase: LOC139994565 (139994565).
Propionyladenylate <=> Propanoate. ATP + Propanoate <=> Diphosphate + Propionyladenylate (R01354, EC 6.2.1.1, 6.2.1.17). Catalysed by acetyl-CoA synthetase: Accoas; propionyl-CoA synthetase: LOC139994565.
Thiamin diphosphate + 2-Oxobutanoate => 2-(alpha-Hydroxypropyl)thiamine diphosphate. 2-Oxobutanoate + Thiamin diphosphate <=> 2-(alpha-Hydroxypropyl)thiamine diphosphate + CO2 (R10996, EC 1.2.4.4). Catalysed by 2-oxoisovalerate dehydrogenase E1 component subunit alpha: Bckdha (139991870).
2-(alpha-Hydroxypropyl)thiamine diphosphate + Enzyme N6-(lipoyl)lysine <=> Enzyme N6-(S-propyldihydrolipoyl)lysine + Thiamin diphosphate (R10997, EC 1.2.4.4). Catalysed by 2-oxoisovalerate dehydrogenase E1 component subunit alpha: Bckdha.
Enzyme N6-(dihydrolipoyl)lysine => Enzyme N6-(lipoyl)lysine. Enzyme N6-(dihydrolipoyl)lysine + NAD+ <=> Enzyme N6-(lipoyl)lysine + NADH + H+ (R07618, EC 1.8.1.4). Catalysed by dihydrolipoyl dehydrogenase: LOC139995549 (139995549).
Succinate <=> Succinyl-CoA. GTP + Succinate + CoA <=> GDP + Orthophosphate + Succinyl-CoA (R00432, EC 6.2.1.4). Catalysed by succinyl-CoA synthetase alpha subunit: Scsalpha1 (139989859).

Name of this pathway: Propanoate metabolism - Bombus fervidus (golden northern bumble bee)
KEGG pathway bfer00640
Class: Metabolism > Carbohydrate metabolism
